ornithine-citrulline shuttle

Organism: Camptotheca acuminata
Source: CacuminataCyc enzyme list, placed on PMN pathways by enzyme name (computationally predicted pathway/genome database)

Identifier: PWY-7060
Pathway class: Photosynthesis
Linked pathways: CO2 -> Calvin-Benson-Bassham cycle

Summary (from the reference record of this pathway):
In plants photorespiratory glycine oxidation in leaf mitochondria yields ammonia in large amounts. The excessive amount of cytotoxic ammonia inside mitochondria is refixed into glutamate in the chloroplasts [PMID 19555410] since the critical enzyme glutamate synthase (GOGAT) is exclusively located in the chloroplasts. However our knowledge about how ammonia is shuffled from mitochondria into chloroplasts is incomplete. The original thoughts are that ammonia itself is either actively or passively transported into chloroplasts and it is in the chloroplasts where ammonia is refixed. Two other proposals emerged since the discovery of a mitochondrial localized glutamine synthase which suggested that ammonia is refixed into glutamine within mitochondria [PMID 15273293] and transported, in the form of either glutamine [PMID 16143558] or citrulline [PMID 15273293, 8278506] into chloroplasts thereafter. In the form of citrulline, the ornithine-citrulline shuttle not only transfers ammonia from mitochondria to chloroplasts, it also simultaneously transfers one molecule of CO2 that is released from photorespiration back into chloroplasts for refixation. However, this proposed dual-functional shuttle comes with an energy cost. Comparing to the conventional proposal of direct ammonia transfer, it would consume two additional molecules of ATP. On the other hand, the glutamine-glutamate shuttle although only transfers ammonia would not cost any additional energy [PMID 16143558]. Up to date, there is not enough evidence to distinguish which one(s) of the three scenarios operate in vivo.

Reaction steps:
1. ammonium + L-glutamate + ATP => H+ + L-glutamine + ADP + phosphate (EC 6.3.1.2; GLUTAMINESYN-RXN)
   enzyme: glutamine synthetase, encoded by CACGENE16844, CACGENE02444, CACGENE02814, CACGENE23604, CACGENE05380
2. 2 ATP + L-glutamine + hydrogen carbonate + H2O => L-glutamate + carbamoyl phosphate + 2 ADP + phosphate + 2 H+ (EC 6.3.5.5; CARBPSYN-RXN)
   enzyme: carbamoyl phosphate synthetase, encoded by CACGENE25584, CACGENE11169, CACGENE04625
3. L-ornithine + carbamoyl phosphate <=> H+ + L-citrulline + phosphate (EC 2.1.3.3; ORNCARBAMTRANSFER-RXN)
   enzyme: ornithine carbamoyltransferase, encoded by CACGENE08295, CACGENE01125
   follows step 8
4. L-citrulline [in] => L-citrulline [out] (TRANS-RXN-227)
   enzyme: arginine/citrulline exchanger, encoded by CACGENE16419, CACGENE16625
5. L-citrulline [in] => L-citrulline [out] (TRANS-RXN-228)
   no enzyme is linked to this step in the database
6. H+ + L-citrulline + phosphate => L-ornithine + carbamoyl phosphate (EC 2.1.3.3; RXN-13482)
   no enzyme is linked to this step in the database
7. L-ornithine [in] => L-ornithine [out] (TRANS-RXN-229)
   no enzyme is linked to this step in the database
8. L-ornithine [in] => L-ornithine [out] (TRANS-RXN-230)
   enzyme: ornithine/ornithine exchanger, encoded by CACGENE16419, CACGENE16625
9. carbamoyl phosphate + ADP + H2O + H+ <=> ammonium + hydrogen carbonate + ATP (EC 2.7.2.2; CARBAMATE-KINASE-RXN)
   no enzyme is linked to this step in the database
   follows step 6

Genes (12): CACGENE16844, CACGENE02444, CACGENE02814, CACGENE23604, CACGENE05380, CACGENE25584, CACGENE11169, CACGENE04625, CACGENE08295, CACGENE01125, CACGENE16419, CACGENE16625
